# Samm50
Organism: Mus musculus (translated from human by orthology)
Evidence: text mining, prediction, high-throughput screens or automatic expansion of pathway diagrams; not curated as such by hand
Identifier: Q8BGH2
Protein name: Sorting and assembly machinery component 50 homolog

Text-mined or predicted regulation:
- Transcription factors without a cited paper, each regulates transcription of Samm50: Cebpa, Ctcf, Esr1, Fos, Hnf4a, Mitf, Tfap2c [PAZAR, DoRothEA confidence D]; E2f1 [ARACNe-GTEx, PAZAR, DoRothEA confidence D]